Pathway: Ribosome biogenesis in eukaryotes - Pseudoxanthomonas suwonensis 11-1
KEGG pathway psu03008
Organism: Pseudoxanthomonas suwonensis 11-1 (Prokaryotes > Bacteria > other Gammaproteobacteria > Pseudoxanthomonas)
Derived from the reference map by orthology, which does not show that the pathway is active here.
Class: Genetic Information Processing > Translation

[Genes]
  Psesu_1987: ribonuclease III [K03685; EC 3.1.26.3]
  Psesu_1438: Exonuclease RNase T and DNA polymerase III [K13288; EC 3.1.-.-]
  Psesu_2606: RIO-like kinase [K07178; EC 2.7.11.1]
